One subsystem of EMBL GEMs Halomonas ilicicola DSM 19980, a genome-scale metabolic model of Halomonas ilicicola DSM 19980: 3 reactions and 5 genes.
The model file names no subsystems; reactions are grouped by the subsystem or pathway that their identifiers have in BiGG, VMH, KEGG or MetaCyc, so a group may be only a fragment of its pathway.

1. HPA permease
   H+ [periplasm] + 3 Hydroxyphenylacetic acid [periplasm] -> H+ [cytosol] + 3 Hydroxyphenylacetic acid [cytosol]
   Genes: WP_072819308.1

2. HPA monooxygenase, EC 1.14.14.9
   H+ + NADH + O2 + 3 Hydroxyphenylacetic acid -> H2O + NAD+ + 3-4-Dihydroxyphenylacetate  (cytosol)
   Genes: WP_072820761.1 and WP_072822850.1

3. Phenylacetic acid transport via outer membrane porin
   Phenylacetic acid [extracellular space] <-> Phenylacetic acid [periplasm]
   Genes: WP_072818825.1 or WP_072818855.1

Genes: WP_072819308.1, WP_072820761.1, WP_072822850.1, WP_072818825.1, WP_072818855.1

Subsystem: Aromatic Acid Breakdown